Prostaglandin biosynthesis in Striga asiatica

Class: Lipid metabolism. Proteins placed by automatic annotation (unreviewed entries).

Member: prostaglandin-E synthase (EC 5.3.99.3). Genes: STAS_10165 (A0A5A7PMX9), STAS_15315 (A0A5A7Q1W5), STAS_34786 (A0A5A7RIL6)
  prostaglandin H2 = prostaglandin E2 [RHEA:12893]
  prostaglandin H2 = (12S)-hydroxy-(5Z,8E,10E)-heptadecatrienoate + malonaldehyde [RHEA:48644]
